Phosphatidylglycerol biosynthesis in Paenacidovorax monticola

Class: Phospholipid metabolism. Proteins placed by automatic annotation (unreviewed entries).

Sub-pathway: phosphatidylglycerol from CDP-diacylglycerol
Step 2 of 2: phosphatidylglycerophosphatase (EC 3.1.3.27). Genes: H9L24_13105 (A0A7H0HBX4)
  a 1,2-diacyl-sn-glycero-3-phospho-(1'-sn-glycero-3'-phosphate) + H2O = a 1,2-diacyl-sn-glycero-3-phospho-(1'-sn-glycerol) + phosphate [RHEA:33751]
